# Dioxin degradation - Immundisolibacter cernigliae
KEGG pathway gbi00621
Organism: Immundisolibacter cernigliae (Prokaryotes > Bacteria > other Gammaproteobacteria > Immundisolibacter)
Projected from a reference pathway through KEGG orthologs, so not all of it need apply to this organism.
Class: Metabolism > Xenobiotics biodegradation and metabolism

Carbazole degradation, carbazole => 2-oxopent-4-enoate + anthranilate (module M00544, complete in this genome):
(1) Carbazole => 2'-Aminobiphenyl-2,3-diol. Carbazole + Oxygen + NADH + H+ <=> 2'-Aminobiphenyl-2,3-diol + NAD+ (R05414, EC 1.14.12.22). Catalysed by carbazole 1,9a-dioxygenase: PG2T_01265. Alternatively: Carbazole + NADPH + H+ + Oxygen <=> 2'-Aminobiphenyl-2,3-diol + NADP+ (R09512, EC 1.14.12.22). Catalysed by carbazole 1,9a-dioxygenase: PG2T_01265.
(2) 2'-Aminobiphenyl-2,3-diol => 2-Hydroxy-6-oxo-(2'-aminophenyl)-hexa-2,4-dienoate. 2'-Aminobiphenyl-2,3-diol + Oxygen <=> 2-Hydroxy-6-oxo-(2'-aminophenyl)-hexa-2,4-dienoate (R05415, EC 1.13.11.-). Catalysed by 2'-aminobiphenyl-2,3-diol 1,2-dioxygenase, small subunit: PG2T_01245; 2'-aminobiphenyl-2,3-diol 1,2-dioxygenase, large subunit: PG2T_01240.
(3) 2-Hydroxy-6-oxo-(2'-aminophenyl)-hexa-2,4-dienoate => 2-Hydroxy-2,4-pentadienoate + Anthranilate. 2-Hydroxy-6-oxo-(2'-aminophenyl)-hexa-2,4-dienoate + H2O <=> 2-Hydroxy-2,4-pentadienoate + Anthranilate (R05365, EC 3.7.1.13). Catalysed by 2-hydroxy-6-oxo-6-(2'-aminophenyl)hexa-2,4-dienoate hydrolase: PG2T_01235.

Further reactions:
* 2-Hydroxy-2,4-pentadienoate => 4-Hydroxy-2-oxopentanoate. 2-Hydroxy-2,4-pentadienoate + H2O <=> 4-Hydroxy-2-oxopentanoate (R02601, EC 4.2.1.80). Catalysed by 2-keto-4-pentenoate hydratase: PG2T_05645, PG2T_08020; 2-oxopent-4-enoate/cis-2-oxohex-4-enoate hydratase: PG2T_02230.
* 4-Hydroxy-2-oxopentanoate => Pyruvate + Acetaldehyde. Acetaldehyde + Pyruvate <=> 4-Hydroxy-2-oxopentanoate (R00750, EC 4.1.3.39). Catalysed by 4-hydroxy-2-oxovalerate/4-hydroxy-2-oxohexanoate aldolase: PG2T_09675.
* Acetaldehyde => Acetyl-CoA. Acetaldehyde + CoA + NAD+ <=> Acetyl-CoA + NADH + H+ (R00228, EC 1.2.1.10). Catalysed by acetaldehyde/propanal dehydrogenase: PG2T_09670.
* 2-Hydroxymuconate <=> gamma-Oxalocrotonate (R03966, EC 5.3.2.6). Catalysed by 4-oxalocrotonate tautomerase: PG2T_09685.
* gamma-Oxalocrotonate => 2-Hydroxy-2,4-pentadienoate. gamma-Oxalocrotonate <=> 2-Hydroxy-2,4-pentadienoate + CO2 (R02602, EC 4.1.1.77). Catalysed by 2-oxo-3-hexenedioate decarboxylase: PG2T_09680.

Modules complete in this genome:
* Carbazole degradation, carbazole => 2-oxopent-4-enoate + anthranilate (M00544)
